Pathway: Two-component system - Rhizobium hidalgonense
KEGG pathway rhid02020
Organism: Rhizobium hidalgonense (Prokaryotes > Bacteria > Alphaproteobacteria > Rhizobium)
Projected from a reference pathway through KEGG orthologs, so not all of it need apply to this organism.
Class: Environmental Information Processing > Signal transduction

Two-component signal transduction systems enable bacteria to sense, respond, and adapt to changes in their environment or in their intracellular state. Each two-component system consists of a sensor protein-histidine kinase (HK) and a response regulator (RR). In the prototypical two-component pathway, the sensor HK phosphorylates its own conserved His residue in response to a signal(s) in the environment. Subsequently, the phosphoryl group of HK is transferred onto a specific Asp residue on the RR. The activated RR can then effect changes in cellular physiology, often by regulating gene expression. Two-component pathways thus often enable cells to sense and respond to stimuli by inducing changes in transcription.

Interactions and regulation (reference wiring, genes placed by orthology):
* Orthophosphate is linked to phoR (relation type not given).
* phoR activates phoB/FFM81_027735 [phoB]/FFM81_027785 [phoB] by phosphorylation.
* phoB/FFM81_027735 [phoB]/FFM81_027785 [phoB] induces expression of FFM81_000085 [ALP].
* Potassium cation is linked to FFM81_006120 [envZ] (relation type not given).
* FFM81_006120 [envZ] activates FFM81_006115 [ompR]/FFM81_025345 [ompR] by phosphorylation.
* FFM81_022725 [cpxR] induces expression of FFM81_015370 [degP]/FFM81_007185 [degP]/FFM81_014575 [degP].
* Potassium cation activates FFM81_029015 [kdpD].
* FFM81_029015 [kdpD] activates FFM81_029010 [kdpE] by phosphorylation.
* FFM81_029010 [kdpE] induces expression of kdpA, kdpB and kdpC.
* FFM81_003040 [tctE]/FFM81_024115 [tctE] activates FFM81_003045 [tctD]/FFM81_024120 [tctD] by phosphorylation.
* FFM81_003045 [tctD]/FFM81_024120 [tctD] induces expression of FFM81_003075 [tctA]/FFM81_003820 [tctA], FFM81_003815 [tctB]/FFM81_003070 [tctB] and FFM81_003065 [tctC]/FFM81_003810 [tctC].
* FFM81_019135 [glnD] activates FFM81_010845 [glnB].
* FFM81_010845 [glnB] activates FFM81_011280 [glnL].
* FFM81_011280 [glnL] activates ntrC by phosphorylation.
* ntrC induces expression of glnA group (glnA, FFM81_017400 [glnA], FFM81_005635 [glnA], FFM81_006715 [glnA], FFM81_014455 [glnA]).
* Nitrogen is linked to FFM81_011280 [glnL] and FFM81_011265 [ntrY] (relation type not given).
* FFM81_011265 [ntrY] activates FFM81_011260 [ntrX] by phosphorylation.
* FFM81_011260 [ntrX] induces expression of nifA.
* Succinate/(S)-Malate/L-Aspartate is linked to FFM81_003800 [dctB]/FFM81_006260 [dctB] (relation type not given).
* FFM81_003800 [dctB]/FFM81_006260 [dctB] activates FFM81_003805 [dctD]/FFM81_006255 [dctD] by phosphorylation.
* FFM81_003805 [dctD]/FFM81_006255 [dctD] induces expression of FFM81_006265 [dctA].
* FFM81_020955 [chvG] activates FFM81_020950 [chvI] by phosphorylation.
* The complex of FFM81_017745 [cheA] + FFM81_025090 [tsr] group (FFM81_025090 [tsr], FFM81_022340 [mcp], FFM81_014780 [mcp], FFM81_016075 [mcp], FFM81_016430 [mcp], FFM81_016545 [mcp], FFM81_017385 [mcp], FFM81_017760 [mcp], FFM81_018880 [mcp], FFM81_019020 [mcp], FFM81_001545 [mcp], FFM81_003585 [mcp], FFM81_008495 [mcp], FFM81_009500 [mcp], FFM81_023120 [mcp], FFM81_023960 [mcp], FFM81_024050 [mcp], FFM81_027530 [mcp], FFM81_027975 [mcp]) + FFM81_017740 [cheW]/FFM81_001550 [cheW]/FFM81_007000 [cheW] activates FFM81_017725 [cheY]/FFM81_017750 [cheY]/FFM81_004435 [cheY] and FFM81_017730 [cheB] group (FFM81_017730 [cheB], FFM81_018830 [cheB], FFM81_027180 [cheB], FFM81_018815 [cheBR], FFM81_027160 [cheBR]) by phosphorylation.
* FFM81_017730 [cheB] group inhibits FFM81_025090 [tsr] group by demethylation.
* FFM81_017735 [cheR]/FFM81_018815 [cheBR]/FFM81_027160 [cheBR] activates FFM81_025090 [tsr] group by methylation.
* FFM81_014790 [divJ] activates FFM81_012955 [pleD] and FFM81_012960 [divK] by phosphorylation.
* FFM81_012960 [divK] activates FFM81_009035 [pleC]/FFM81_014555 [pleC].
* FFM81_012960 [divK] indirectly inhibits FFM81_009680 [cckA].
* FFM81_009680 [cckA] activates FFM81_004430 [chpT] by phosphorylation.
* FFM81_004430 [chpT] inhibits FFM81_001910 [cpdR]/FFM81_003120 [cpdR]/FFM81_026735 [cpdR] by phosphorylation.
* FFM81_004430 [chpT] activates FFM81_004440 [ctrA] by phosphorylation.
* FFM81_009035 [pleC]/FFM81_014555 [pleC] activates FFM81_012955 [pleD] by phosphorylation.
* FFM81_012955 [pleD] is linked to 3',5'-Cyclic diGMP (relation type not given).
* FFM81_004075 [fixJ] induces expression of nifA and FFM81_004015 [fixK].
* FFM81_020845 [regB] activates FFM81_020850 [regA] by phosphorylation.
* FFM81_020850 [regA] induces expression of FFM81_020420 [CYC]/FFM81_008095 [CYC]/FFM81_026030 [CYC], nifA, petA, FFM81_005965 [CYTB], FFM81_005970 [CYC1], ccoN, ccoO, FFM81_032430 [ccoQ], ccoP/FFM81_026055 [ccoP], FFM81_028745 [cydA], cydB and cydX.

Genes:
* phoR (FFM81_018450): phosphate regulon sensor histidine kinase PhoR [K07636; EC 2.7.13.3]
* phoB (FFM81_018420): phosphate regulon transcriptional regulator PhoB [K07657]
* FFM81_027735: response regulator transcription factor [K07657]
* FFM81_027785: winged helix-turn-helix domain-containing protein [K07657]
* FFM81_000085: alkaline phosphatase [K01077; EC 3.1.3.1]
* FFM81_010730: metallophosphoesterase [K01113; EC 3.1.3.1]
* FFM81_018445: substrate-binding domain-containing protein [K02040]
* FFM81_006120: HAMP domain-containing protein [K07638; EC 2.7.13.3]
* FFM81_006115: response regulator transcription factor [K07659]
* FFM81_025345: response regulator transcription factor [K07659]
* FFM81_022725: response regulator [K07662]
* FFM81_015370: DegQ family serine endoprotease [K04771; EC 3.4.21.107]
* FFM81_007185: Do family serine endopeptidase [K04771; EC 3.4.21.107]
* FFM81_014575: Do family serine endopeptidase [K04771; EC 3.4.21.107]
* FFM81_021195: flagellin [K02406]
* FFM81_017570: flagellin [K02406]
* FFM81_017575: flagellin [K02406]
* FFM81_017580: flagellin [K02406]
* FFM81_017585: flagellin [K02406]
* FFM81_007100: flagellin C [K02406]
* motA (FFM81_017670): flagellar motor stator protein MotA [K02556]
* FFM81_029015: sensor histidine kinase KdpD [K07646; EC 2.7.13.3]
* FFM81_029010: response regulator transcription factor [K07667]
* kdpA (FFM81_029030): potassium-transporting ATPase subunit KdpA [K01546]
* kdpB (FFM81_029025): potassium-transporting ATPase subunit KdpB [K01547; EC 7.2.2.6]
* kdpC (FFM81_029020): potassium-transporting ATPase subunit KdpC [K01548]
* FFM81_003040: sensor histidine kinase N-terminal domain-containing protein [K07649; EC 2.7.13.3]
* FFM81_024115: sensor histidine kinase [K07649; EC 2.7.13.3]
* FFM81_003045: response regulator transcription factor [K07774]
* FFM81_024120: response regulator [K07774]
* FFM81_003075: tripartite tricarboxylate transporter permease [K07793]
* FFM81_003820: tripartite tricarboxylate transporter permease [K07793]
* FFM81_003815: tripartite tricarboxylate transporter TctB family protein [K07794]
* FFM81_003070: tripartite tricarboxylate transporter TctB family protein [K07794]
* FFM81_003065: tripartite tricarboxylate transporter substrate binding protein [K07795]
* FFM81_003810: tripartite tricarboxylate transporter substrate binding protein BugD [K07795]
* FFM81_013290: COX15/CtaA family protein [K02259; EC 1.17.99.9]
* dnaA (FFM81_019285): chromosomal replication initiator protein DnaA [K02313]
* mprF (FFM81_003535): bifunctional lysylphosphatidylglycerol flippase/synthetase MprF [K14205; EC 2.3.2.3]
* FFM81_020955: sensor histidine kinase [K14980; EC 2.7.13.3]
* FFM81_020950: response regulator transcription factor [K14981]
* FFM81_022710: CoA ester lyase [K01644; EC 4.1.3.34]
* FFM81_000140: CoA ester lyase [K01644; EC 4.1.3.34]
* FFM81_022325: response regulator transcription factor [K07684]
* FFM81_012420: response regulator transcription factor [K07684]
* FFM81_021595: LuxR family transcriptional regulator [K07782]
* FFM81_000390: LuxR family transcriptional regulator [K07782]
* FFM81_005125: beta-lactamase [K01467; EC 3.5.2.6]
* FFM81_014710: fatty acid desaturase [K10255; EC 1.14.19.23, 1.14.19.45]
* FFM81_020075: Flp family type IVb pilin [K02651]
* FFM81_002090: Flp family type IVb pilin [K02651]
* FFM81_014430: hypothetical protein [K02651]
* cpaB (FFM81_020065): Flp pilus assembly protein CpaB [K02279]
* cpaB (FFM81_014425): Flp pilus assembly protein CpaB [K02279]
* FFM81_020060: type II and III secretion system protein family protein [K02280]
* FFM81_014420: type II and III secretion system protein family protein [K02280]
* FFM81_020050: CtpF protein [K02282]
* FFM81_014395: response regulator/pilus assembly protein [K02282]
* FFM81_020045: CpaF family protein [K02283; EC 7.4.2.8]
* FFM81_014385: CpaF family protein [K02283; EC 7.4.2.8]
* FFM81_030070: CpaF family protein [K02283; EC 7.4.2.8]
* tadA (FFM81_030110): Flp pilus assembly complex ATPase component TadA [K02283; EC 7.4.2.8]
* FFM81_020040: type II secretion system F family protein [K12510]
* FFM81_014380: type II secretion system F family protein [K12510]
* FFM81_030115: type II secretion system F family protein [K12510]
* FFM81_020035: type II secretion system F family protein [K12511]
* FFM81_014375: type II secretion system F family protein [K12511]
* FFM81_030120: type II secretion system F family protein [K12511]
* FFM81_019135: [protein-PII] uridylyltransferase [K00990; EC 2.7.7.59]
* FFM81_010845: P-II family nitrogen regulator [K04751]
* FFM81_011280: nitrogen regulation protein NR(II) [K07708; EC 2.7.13.3]
* ntrC (FFM81_011275): nitrogen regulation protein NR(I) [K07712]
* FFM81_017400: glutamine synthetase [K01915; EC 6.3.1.2]
* FFM81_005635: glutamine synthetase beta-grasp domain-containing protein [K01915; EC 6.3.1.2]
* FFM81_006715: glutamine synthetase [K01915; EC 6.3.1.2]
* glnA (FFM81_010850): type I glutamate--ammonia ligase [K01915; EC 6.3.1.2]
* FFM81_014455: glutamine synthetase [K01915; EC 6.3.1.2]
* FFM81_011265: PAS domain-containing sensor histidine kinase [K13598; EC 2.7.13.3]
* FFM81_011260: sigma-54-dependent Fis family transcriptional regulator [K13599]
* nifA (FFM81_032105): nif-specific transcriptional activator NifA [K02584]
* FFM81_022675: acetyl-CoA C-acyltransferase [K00626; EC 2.3.1.9]
* FFM81_021690: thiolase family protein [K00626; EC 2.3.1.9]
* FFM81_018185: acetyl-CoA C-acetyltransferase [K00626; EC 2.3.1.9]
* FFM81_000480: acetyl-CoA C-acetyltransferase [K00626; EC 2.3.1.9]
* FFM81_003800: sensor histidine kinase [K10125; EC 2.7.13.3]
* FFM81_006260: sensor histidine kinase [K10125; EC 2.7.13.3]
* FFM81_003805: sigma-54-dependent Fis family transcriptional regulator [K10126]
* FFM81_006255: sigma-54-dependent Fis family transcriptional regulator [K10126]
* FFM81_006265: dicarboxylate/amino acid:cation symporter [K11103]
* rpoN (FFM81_019040): RNA polymerase factor sigma-54 [K03092]
* FFM81_017735: protein-glutamate O-methyltransferase [K00575; EC 2.1.1.80]
* FFM81_018815: PAS domain-containing protein [K13924; EC 2.1.1.80, 3.1.1.61]
* FFM81_027160: chemotaxis protein CheR [K13924; EC 2.1.1.80, 3.1.1.61]
* FFM81_022340: MCP four helix bundle domain-containing protein [K03406]
* FFM81_014780: methyl-accepting chemotaxis protein [K03406]
* FFM81_016075: HAMP domain-containing protein [K03406]
* FFM81_016430: CHASE3 domain-containing protein [K03406]
* FFM81_016545: cache domain-containing protein [K03406]
* FFM81_017385: HAMP domain-containing protein [K03406]
* FFM81_017760: globin-coupled sensor protein [K03406]
* FFM81_018880: HAMP domain-containing protein [K03406]
* FFM81_019020: HAMP domain-containing protein [K03406]
* FFM81_001545: PAS domain-containing methyl-accepting chemotaxis protein [K03406]
* FFM81_003585: HAMP domain-containing protein [K03406]
* FFM81_008495: cache domain-containing protein [K03406]
* FFM81_009500: methyl-accepting chemotaxis protein [K03406]
* FFM81_023120: methyl-accepting chemotaxis protein [K03406]
* FFM81_023960: methyl-accepting chemotaxis protein [K03406]
* FFM81_024050: HAMP domain-containing protein [K03406]
* FFM81_027530: methyl-accepting chemotaxis protein [K03406]
* FFM81_027975: PAS domain-containing methyl-accepting chemotaxis protein [K03406]
* FFM81_025090: methyl-accepting chemotaxis protein [K05874]
* FFM81_017740: chemotaxis protein CheW [K03408]
* FFM81_001550: purine-binding chemotaxis protein CheW [K03408]
* FFM81_007000: purine-binding chemotaxis protein CheW [K03408]
* FFM81_017745: chemotaxis protein CheA [K03407; EC 2.7.13.3]
* FFM81_017725: response regulator [K03413]
* FFM81_017750: response regulator [K03413]
* FFM81_004435: response regulator [K03413]
* FFM81_017730: chemotaxis response regulator protein-glutamate methylesterase [K03412; EC 3.1.1.61, 3.5.1.44]
* FFM81_018830: chemotaxis protein CheB [K03412; EC 3.1.1.61, 3.5.1.44]
* FFM81_027180: chemotaxis protein CheB [K03412; EC 3.1.1.61, 3.5.1.44]
* FFM81_009035: HAMP domain-containing histidine kinase [K07716; EC 2.7.13.3]
* FFM81_014555: PAS-domain containing protein [K07716; EC 2.7.13.3]
* FFM81_012955: PleD family two-component system response regulator [K02488; EC 2.7.7.65]
* FFM81_014790: HAMP domain-containing histidine kinase [K11357; EC 2.7.13.3]
* FFM81_012960: response regulator [K11443]
* FFM81_009680: response regulator [K13587; EC 2.7.13.3]
* FFM81_004430: histidine phosphotransferase [K13588]
* FFM81_004440: response regulator transcription factor [K13584]
* FFM81_001910: response regulator [K13589]
* FFM81_003120: response regulator [K13589]
* FFM81_026735: hypothetical protein [K13589]
* FFM81_004075: response regulator [K14987]
* FFM81_004015: helix-turn-helix domain-containing protein [K15861]
* FFM81_004130: Crp/Fnr family transcriptional regulator [K10914]
* FFM81_004175: Crp/Fnr family transcriptional regulator [K10914]
* FFM81_009755: glutaminase [K01425; EC 3.5.1.2]
* FFM81_020845: ActS/PrrB/RegB family redox-sensitive histidine kinase [K15011; EC 2.7.13.3]
* FFM81_020850: ActR/PrrA/RegA family redox response regulator transcription factor [K15012]
* petA (FFM81_005960): ubiquinol-cytochrome c reductase iron-sulfur subunit [K00411; EC 7.1.1.8]
* FFM81_005965: cytochrome b N-terminal domain-containing protein [K00412]
* FFM81_005970: cytochrome c1 [K00413]
* FFM81_020420: cytochrome c family protein [K08738]
* FFM81_008095: cytochrome c family protein [K08738]
* FFM81_026030: c-type cytochrome [K08738]
* ccoN (FFM81_032420): cytochrome-c oxidase, cbb3-type subunit I [K00404; EC 7.1.1.9]
* ccoO (FFM81_032425): cytochrome-c oxidase, cbb3-type subunit II [K00405]
* FFM81_032430: cbb3-type cytochrome c oxidase subunit 3 [K00407]
* FFM81_026055: cytochrome c [K00406]
* ccoP (FFM81_032435): cytochrome-c oxidase, cbb3-type subunit III [K00406]
* FFM81_028745: cytochrome ubiquinol oxidase subunit I [K00425; EC 7.1.1.7]
* cydB (FFM81_028740): cytochrome d ubiquinol oxidase subunit II [K00426; EC 7.1.1.7]
* cydX (FFM81_028735): cytochrome bd-I oxidase subunit CydX [K00424; EC 7.1.1.7]
* FFM81_004945: polysaccharide export protein [K01991]
* FFM81_013310: polysaccharide export protein [K01991]
* FFM81_024825: polysaccharide export protein [K01991]
* FFM81_028150: polysaccharide biosynthesis/export family protein [K01991]
* FFM81_000995: low molecular weight phosphotyrosine protein phosphatase [K25307; EC 3.1.3.48]
* FFM81_013305: chain-length determining protein [K16692; EC 2.7.10.3]
* FFM81_020740: glycosyl hydrolase family 5 [K01179; EC 3.2.1.4]
* FFM81_019955: glycoside hydrolase family 5 protein [K01179; EC 3.2.1.4]

Compounds on the reference map, across all species:
Oxygen; Orthophosphate; L-Glutamate; D-Glucose; Manganese; Oxaloacetate; Zinc cation; Succinate; L-Aspartate; L-Glutamine; Copper; Nitrite; D-Glucose 6-phosphate; Fumarate; (S)-Malate; Citrate; Acetoacetate; CO; Potassium cation; Nitrate; Hydrogen; Nickel; Magnesium cation; Ubiquinone; Nitric oxide; L-Noradrenaline; Nitrogen; L-Adrenaline; Menaquinone; L-Fucose; Trimethylamine N-oxide; Bacitracin; Tetrathionate; (3R)-3-Hydroxydodecanoyl-[acyl-carrier protein]; 2-Demethylmenaquinone; Fe-enterobactin; Vancomycin; Lead; Polymyxin B; N-(3-(S)-Hydroxybutyryl)homoserine lactone; 3-Hydroxy-palmitic acid methyl ester; Ramoplanin A2; Colistin sulfate; Fe3+; AI-2; 3',5'-Cyclic diGMP; CAI-1; 12-Methyltetradecanoic acid; cis-11-Methyl-2-dodecenoic acid; AIP-1; CSP; AIP-2; AIP-3; AIP-4; AgrD1 peptide

Related pathways:
* Oxidative phosphorylation; Peptidoglycan biosynthesis; Nitrogen metabolism; Bacterial chemotaxis; Flagellar assembly; Bacterial secretion system
